Regulon: estExt_fgenesh1_pg.C_170126 targets
Species: Coccomyxa subellipsoidea C-169
Database: PlantRegMap
Method: promoter scan with the factor's binding motif, no further support

Genes with the motif in their promoter (332):
gw1.1.433.1, estExt_fgenesh1_pg.C_20191, fgenesh1_kg.10_#_6_#_1655_1_CBOZ_CBPA, estExt_Genemark1.C_200045, e_gw1.13.269.1, fgenesh1_pg.9_#_233, Genemark1.3161_g, Genemark1.6268_g, e_gw1.10.485.1, fgenesh1_pm.1_#_139, estExt_fgenesh1_pg.C_70346, fgenesh1_kg.14_#_86_#_2212_1_CBOZ_CBPA, estExt_fgenesh1_pg.C_120282, fgenesh1_kg.2_#_116_#_2996_1_CBOZ_CBPA, e_gw1.5.49.1, fgenesh1_pm.22_#_47, e_gw1.10.419.1, estExt_Genewise1.C_10454, estExt_fgenesh1_pm.C_60212, fgenesh1_pg.26_#_12, fgenesh1_pg.9_#_80, estExt_fgenesh1_pm.C_140128, fgenesh1_kg.7_#_111_#_2381_1_CBOZ_CBPA, Genemark1.568_g, estExt_Genemark1.C_240049,
estExt_Genewise1Plus.C_180005, Genemark1.746_g, fgenesh1_pg.11_#_173, Genemark1.1262_g, estExt_Genemark1.C_170191, fgenesh1_kg.21_#_41_#_3430_0_CBOZ2420.g1_CBOZ_CBPA, gw1.5.523.1, e_gw1.5.18.1, estExt_Genemark1.C_10437, e_gw1.17.75.1, Genemark1.7106_g, estExt_Genewise1Plus.C_140271, fgenesh1_kg.3_#_57_#_3451_2_CBOZ_CBPA, estExt_fgenesh1_pg.C_230040, Genemark1.1836_g, estExt_Genemark1.C_250060, fgenesh1_pm.18_#_118, estExt_fgenesh1_pg.C_150110, fgenesh1_pg.11_#_232, estExt_fgenesh1_pm.C_140140, estExt_fgenesh1_pm.C_10157, e_gw1.4.214.1, e_gw1.12.245.1, gw1.28.27.1, fgenesh1_pg.4_#_226,
Genemark1.5434_g, gw1.11.80.1, e_gw1.14.272.1, fgenesh1_kg.3_#_94_#_3623_1_CBOZ_CBPA, e_gw1.18.130.1, gw1.19.336.1, gw1.11.227.1, fgenesh1_pg.12_#_191, estExt_Genemark1.C_120345, Genemark1.4179_g, gw1.18.27.1, Genemark1.3180_g, estExt_Genewise1Plus.C_190037, estExt_Genewise1.C_180111, estExt_Genewise1.C_40659, e_gw1.15.175.1, estExt_fgenesh1_pm.C_80075, fgenesh1_pg.7_#_28, estExt_fgenesh1_pm.C_20068, e_gw1.21.129.1, e_gw1.19.338.1, e_gw1.9.132.1, estExt_Genewise1Plus.C_190243, Genemark1.6669_g, Genemark1.8294_g,
Genemark1.7689_g, fgenesh1_pg.3_#_344, estExt_Genewise1Plus.C_100164, e_gw1.25.91.1, fgenesh1_kg.14_#_70_#_4674_0_CBOZ4163.g1_CBOZ_CBPA, Genemark1.8002_g, Genemark1.1180_g, fgenesh1_kg.24_#_31_#_210_1_CBOZ_CBPA, Genemark1.7953_g, fgenesh1_pg.19_#_102, fgenesh1_kg.21_#_38_#_4987_0_CBOZ7121.g1_CBOZ_CBPA, Genemark1.4524_g, fgenesh1_pm.16_#_68, estExt_Genemark1.C_50294, e_gw1.18.238.1, gw1.2.725.1, fgenesh1_kg.3_#_179_#_3430_0_CBOZ2420.g1_CBOZ_CBPA, estExt_Genewise1Plus.C_20248, Genemark1.8714_g, fgenesh1_pg.15_#_157, e_gw1.9.237.1, fgenesh1_pg.3_#_34, estExt_Genewise1Plus.C_40436, Genemark1.5312_g, e_gw1.11.384.1,
estExt_Genemark1.C_10427, estExt_Genemark1.C_40454, estExt_fgenesh1_pm.C_60062, estExt_Genewise1Plus.C_30307, e_gw1.19.302.1, gw1.19.304.1, Genemark1.3136_g, e_gw1.1.167.1, Genemark1.879_g, estExt_Genewise1.C_20537, gw1.12.375.1, Genemark1.8770_g, estExt_fgenesh1_pm.C_80021, estExt_Genemark1.C_20252, e_gw1.4.94.1, fgenesh1_kg.5_#_126_#_4448_0_CBOZ1460.g1_CBOZ_CBPA, estExt_Genewise1.C_50297, estExt_fgenesh1_pm.C_50188, Genemark1.197_g, e_gw1.14.327.1, Genemark1.3275_g, e_gw1.13.157.1, gw1.22.4.1, fgenesh1_pg.13_#_38, estExt_Genemark1.C_110295,
gw1.6.327.1, fgenesh1_kg.1_#_176_#_4400_0_CBOZ10588.g1_CBOZ_CBPA, e_gw1.3.468.1, Genemark1.4612_g, fgenesh1_kg.5_#_41_#_649_1_CBOZ_CBPA, estExt_fgenesh1_pm.C_180053, estExt_Genewise1.C_20626, e_gw1.6.394.1, e_gw1.9.236.1, Genemark1.3672_g, Genemark1.1056_g, Genemark1.4863_g, estExt_fgenesh1_pm.C_20264, fgenesh1_pm.7_#_43, fgenesh1_pm.2_#_63, fgenesh1_pg.4_#_306, fgenesh1_kg.16_#_71_#_3574_0_CBOZ3062.b1_CBOZ_CBPA, estExt_Genemark1.C_90321, Genemark1.2251_g, e_gw1.18.95.1, Genemark1.1699_g, fgenesh1_pm.3_#_18, gw1.9.284.1, Genemark1.5053_g, estExt_fgenesh1_pg.C_20272,
estExt_Genewise1.C_40723, fgenesh1_pg.12_#_75, estExt_fgenesh1_pm.C_150071, Genemark1.2612_g, Genemark1.1682_g, estExt_Genewise1Plus.C_60013, Genemark1.8045_g, fgenesh1_pg.2_#_492, e_gw1.11.94.1, e_gw1.12.334.1, fgenesh1_pm.4_#_278, estExt_fgenesh1_pm.C_90052, fgenesh1_pg.7_#_356, Genemark1.8123_g, fgenesh1_kg.4_#_37_#_2383_1_CBOZ_CBPA, fgenesh1_pg.16_#_49, e_gw1.2.636.1, estExt_fgenesh1_pm.C_10036, fgenesh1_kg.9_#_48_#_1877_1_CBOZ_CBPA, Genemark1.5802_g, gw1.5.561.1, Genemark1.5377_g, fgenesh1_pm.7_#_214, estExt_Genemark1.C_30279, gw1.24.82.1,
fgenesh1_pg.6_#_263, Genemark1.6617_g, estExt_fgenesh1_pm.C_100179, estExt_fgenesh1_pm.C_130102, estExt_fgenesh1_pm.C_30047, Genemark1.3773_g, fgenesh1_kg.6_#_149_#_568_1_CBOZ_CBPA, estExt_fgenesh1_pm.C_10260, fgenesh1_kg.4_#_86_#_3243_1_CBOZ_CBPA, Genemark1.1220_g, fgenesh1_kg.4_#_184_#_3430_0_CBOZ2420.g1_CBOZ_CBPA, estExt_Genemark1.C_120066, e_gw1.7.246.1, Genemark1.5159_g, estExt_Genewise1Plus.C_190183, estExt_Genewise1Plus.C_60345, estExt_Genewise1Plus.C_70319, e_gw1.14.103.1, fgenesh1_kg.9_#_34_#_1168_0_CBOZ3312.b1_CBOZ_CBPA, fgenesh1_pg.1_#_322, Genemark1.3224_g, gw1.5.563.1, Genemark1.7661_g, Genemark1.5234_g, estExt_Genewise1Plus.C_70062,
Genemark1.4180_g, estExt_Genemark1.C_10279, Genemark1.1075_g, fgenesh1_kg.4_#_5_#_552_1_CBOZ_CBPA, fgenesh1_kg.8_#_37_#_990_0_CBOZ6539.g1_CBOZ_CBPA, Genemark1.8542_g, fgenesh1_pg.5_#_142, estExt_fgenesh1_pg.C_280031, Genemark1.8611_g, estExt_Genewise1.C_190188, estExt_Genemark1.C_130155, e_gw1.4.89.1, gw1.10.406.1, Genemark1.1446_g, gw1.1.303.1, estExt_Genewise1Plus.C_40206, estExt_Genemark1.C_10659, Genemark1.7570_g, e_gw1.2.213.1, Genemark1.3682_g, fgenesh1_pm.19_#_53, gw1.13.294.1, e_gw1.8.319.1, gw1.23.194.1, e_gw1.2.225.1,
estExt_Genewise1.C_130266, e_gw1.13.153.1, e_gw1.8.402.1, estExt_Genewise1Plus.C_30371, fgenesh1_kg.22_#_37_#_3925_1_CBOZ_CBPA, estExt_fgenesh1_pg.C_90125, estExt_Genemark1.C_200137, fgenesh1_pm.2_#_24, estExt_fgenesh1_pm.C_50062, gw1.10.413.1, estExt_Genewise1Plus.C_210129, fgenesh1_kg.8_#_7_#_3792_1_CBOZ_CBPA, Genemark1.8911_g, fgenesh1_kg.3_#_190_#_4593_0_CBOZ3172.g1_CBOZ_CBPA, fgenesh1_pm.14_#_102, Genemark1.1436_g, fgenesh1_pm.9_#_82, estExt_fgenesh1_pm.C_120014, estExt_fgenesh1_pg.C_10096, Genemark1.5062_g, estExt_Genemark1.C_30095, Genemark1.4641_g, Genemark1.774_g, fgenesh1_kg.14_#_17_#_4748_0_CBOZ4902.g1_CBOZ_CBPA, Genemark1.3796_g,
Genemark1.6076_g, fgenesh1_kg.16_#_39_#_2285_1_CBOZ_CBPA, e_gw1.4.349.1, fgenesh1_pg.24_#_13, Genemark1.3786_g, Genemark1.1026_g, estExt_Genewise1Plus.C_140132, estExt_fgenesh1_pm.C_210023, fgenesh1_kg.6_#_66_#_4151_1_CBOZ_CBPA, estExt_Genewise1.C_70307, estExt_fgenesh1_pm.C_140059, estExt_Genemark1.C_20329, estExt_fgenesh1_pm.C_60170, fgenesh1_kg.16_#_47_#_4165_0_CBOZ6674.b1_CBOZ_CBPA, fgenesh1_pg.1_#_479, fgenesh1_pg.2_#_134, estExt_fgenesh1_pg.C_190066, estExt_fgenesh1_pg.C_200048, e_gw1.4.176.1, estExt_fgenesh1_pg.C_140171, fgenesh1_kg.4_#_181_#_3430_0_CBOZ2420.g1_CBOZ_CBPA, estExt_fgenesh1_pm.C_240016, fgenesh1_pg.13_#_166, gw1.19.337.1, estExt_fgenesh1_pm.C_20145,
Genemark1.4306_g, estExt_Genewise1.C_10420, e_gw1.15.76.1, e_gw1.38.3.1, Genemark1.5416_g, gw1.15.303.1, fgenesh1_kg.1_#_117_#_4116_1_CBOZ_CBPA, estExt_Genewise1Plus.C_140320, fgenesh1_pg.1_#_500, gw1.8.454.1, Genemark1.5985_g, fgenesh1_kg.21_#_13_#_4389_0_CBOZ10416.g1_CBOZ_CBPA, Genemark1.231_g, e_gw1.9.386.1, fgenesh1_kg.3_#_66_#_2749_1_CBOZ_CBPA, fgenesh1_pg.5_#_34, e_gw1.4.253.1, e_gw1.13.176.1, Genemark1.3279_g, gw1.18.294.1, estExt_Genewise1Plus.C_20698, Genemark1.6292_g, estExt_Genemark1.C_230056, estExt_Genemark1.C_80296, estExt_Genemark1.C_80201,
Genemark1.4003_g, fgenesh1_pm.14_#_12, Genemark1.5469_g, e_gw1.23.160.1, estExt_fgenesh1_pg.C_20380, estExt_fgenesh1_pg.C_40119, fgenesh1_pm.10_#_179, Genemark1.6180_g, Genemark1.2000_g, estExt_fgenesh1_pm.C_110033, estExt_Genewise1Plus.C_50547, e_gw1.8.237.1, estExt_fgenesh1_pm.C_40032, gw1.2.223.1, estExt_fgenesh1_pm.C_140002, e_gw1.9.63.1, fgenesh1_kg.19_#_87_#_3430_0_CBOZ2420.g1_CBOZ_CBPA, fgenesh1_kg.1_#_110_#_0_0_CBPA4317.b1_CBOZ_CBPA, Genemark1.2087_g, Genemark1.7049_g, Genemark1.8614_g, Genemark1.1769_g, fgenesh1_pg.9_#_105, Genemark1.6962_g, estExt_fgenesh1_pg.C_130073,
e_gw1.8.404.1, Genemark1.1810_g, estExt_Genemark1.C_10105, Genemark1.942_g, estExt_fgenesh1_pm.C_60054, fgenesh1_pm.2_#_178, e_gw1.5.360.1
